L-isoleucine biosynthesis in Streptomyces resistomycificus

Class: Amino-acid biosynthesis. Proteins placed by automatic annotation (unreviewed entries).

Sub-pathway: 2-oxobutanoate from pyruvate
Step 1 of 3: (R)-citramalate synthase (EC 2.3.3.21). Genes: ADK37_17750 (A0A0L8L967)
  pyruvate + acetyl-CoA + H2O = (3R)-citramalate + CoA + H(+) [RHEA:19045]

Sub-pathway: L-isoleucine from 2-oxobutanoate
Step 1 of 4: acetolactate synthase (EC 2.2.1.6). Genes: ADK37_17845 (A0A0L8L918), ADK37_17840 (A0A0L8L965)
  2 pyruvate + H(+) = (2S)-2-acetolactate + CO2 [RHEA:25249]
Step 2 of 4: ketol-acid reductoisomerase (NADP(+)) (EC 1.1.1.86); ketol-acid reductoisomerase [NAD(P)(+)] (EC 1.1.1.383). Genes: ilvC (ADK37_17835, A0A0L8L9E0)
  (2R)-2,3-dihydroxy-3-methylbutanoate + NADP(+) = (2S)-2-acetolactate + NADPH + H(+) [RHEA:22068]
  (2R,3R)-2,3-dihydroxy-3-methylpentanoate + NADP(+) = (S)-2-ethyl-2-hydroxy-3-oxobutanoate + NADPH + H(+) [RHEA:13493]
Step 3 of 4: dihydroxy-acid dehydratase (EC 4.2.1.9). Genes: ilvD (ADK37_15530, A0A0L8LB23)
  (2R)-2,3-dihydroxy-3-methylbutanoate = 3-methyl-2-oxobutanoate + H2O [RHEA:24809]
  (2R,3R)-2,3-dihydroxy-3-methylpentanoate = (S)-3-methyl-2-oxopentanoate + H2O [RHEA:27694]
Step 4 of 4: branched-chain-amino-acid transaminase (EC 2.6.1.42). Genes: ADK37_17770 (A0A0L8L983)
  L-leucine + 2-oxoglutarate = 4-methyl-2-oxopentanoate + L-glutamate [RHEA:18321]
  L-isoleucine + 2-oxoglutarate = (S)-3-methyl-2-oxopentanoate + L-glutamate [RHEA:24801]
  L-valine + 2-oxoglutarate = 3-methyl-2-oxobutanoate + L-glutamate [RHEA:24813]
